Glycerolipid metabolism - Sulfurovum sp. NBC37-1
KEGG pathway sun00561
Organism: Sulfurovum sp. NBC37-1 (Prokaryotes > Bacteria > Campylobacterota > Sulfurovum)
Projected from a reference pathway through KEGG orthologs, so not all of it need apply to this organism.
Class: Metabolism > Lipid metabolism

Reactions:
* 1-Acyl-sn-glycerol 3-phosphate => Phosphatidate. Phosphatidate + CoA <=> 1-Acyl-sn-glycerol 3-phosphate + Acyl-CoA (R02241, EC 2.3.1.51). Catalysed by 1-acyl-sn-glycerol-3-phosphate acyltransferase: plsC (SUN_1465).
* Acyl phosphate + sn-Glycerol 3-phosphate => 1-Acyl-sn-glycerol 3-phosphate. Acyl phosphate + sn-Glycerol 3-phosphate <=> 1-Acyl-sn-glycerol 3-phosphate + Orthophosphate (R12241, EC 2.3.1.275). Catalysed by acyl phosphate:glycerol-3-phosphate acyltransferase: SUN_1981.
* Acyl-[acyl-carrier protein] => Acyl phosphate. Acyl-[acyl-carrier protein] + Orthophosphate <=> Acyl phosphate + Acyl-carrier protein (R12240, EC 2.3.1.274). Catalysed by phosphate acyltransferase: plsX (SUN_2049).
